Organism: Jaculus jaculus. Proteins placed by automatic annotation (unreviewed entries).

Sub-pathway: pyridoxal 5'-phosphate from pyridoxal
Step 1 of 1: pyridoxal kinase (EC 2.7.1.35). Genes: Pdxk (A0A8C5KRQ6)
  pyridoxal + ATP = pyridoxal 5'-phosphate + ADP + H(+) [RHEA:10224]
  pyridoxamine + ATP = pyridoxamine 5'-phosphate + ADP + H(+) [RHEA:25104]
  pyridoxine + ATP = pyridoxine 5'-phosphate + ADP + H(+) [RHEA:25108]
Step 1 of 1: pyridoxal kinase (EC 2.7.1.35). Genes: Pdxk (A0A8C5KQ20)
  pyridoxal + ATP = pyridoxal 5'-phosphate + ADP + H(+) [RHEA:10224]
  pyridoxine + ATP = pyridoxine 5'-phosphate + ADP + H(+) [RHEA:25108]
  pyridoxamine + ATP = pyridoxamine 5'-phosphate + ADP + H(+) [RHEA:25104]

Sub-pathway: pyridoxal 5'-phosphate from pyridoxine 5'-phosphate
Step 1 of 1: pyridoxal 5'-phosphate synthase (EC 1.4.3.5). Genes: Pnpo (A0A8C5LIK2)
  pyridoxine 5'-phosphate + O2 = pyridoxal 5'-phosphate + H2O2 [RHEA:15149]
  pyridoxamine 5'-phosphate + O2 + H2O = pyridoxal 5'-phosphate + H2O2 + NH4(+) [RHEA:15817]

Pathway: pyridoxal 5'-phosphate salvage (cofactor metabolism) in Jaculus jaculus.
